Thiamine diphosphate biosynthesis in Neisseria musculi

Class: Cofactor biosynthesis. Proteins placed by automatic annotation (unreviewed entries).

Sub-pathway: thiamine diphosphate from thiamine phosphate
Step 1 of 1: thiamine-phosphate kinase (EC 2.7.4.16). Genes: thiL (H7A79_2394, A0A7H1M8P6)
  thiamine phosphate + ATP = thiamine diphosphate + ADP [RHEA:15913]

Not placed at a step:
Other members. Genes: thiD (H7A79_0264, A0A7H1MAP2)
